One subsystem of Lelliottia_amnigena_S10_bc10_testmultiplegenomes (TheMEMOLab/SalmonMicrobialGenomeAtlas_SMGA), a genome-scale metabolic model of Lelliottia amnigena: 7 reactions and 16 genes.

reaction | equation | compartment | EC | gene rule | PMID
Fumarylacetoacetase | 4-fumarylacetoacetate(2-) + H2O -> Acetoacetate + Fumarate + H+ | cytosol | 3.7.1.2 | Lelliottia_amnigena_S10_bc10__testmultiplegenomes.RAST.CDS.1907 | -
Arogenate dehydrogenase (NAD+) | L-Arogenate + NAD+ <-> CO2 + NADH + L-tyrosine | cytosol | - | Lelliottia_amnigena_S10_bc10__testmultiplegenomes.RAST.CDS.1478 or Lelliottia_amnigena_S10_bc10__testmultiplegenomes.RAST.CDS.1479 | -
2-iminoacetate synthase | S-Adenosyl-L-methionine + NADPH + L-tyrosine <-> 5-Deoxyadenosine + H+ + Iminoglycine + L-methionine + NADP+ + p-Cresol | cytosol | - | Lelliottia_amnigena_S10_bc10__testmultiplegenomes.RAST.CDS.3104 | -
Tyrosine Transaminase | 2-Oxoglutarate + L-tyrosine <-> 3-(4-hydroxyphenyl)pyruvate + L-glutamate | cytosol | 2.6.1.1, 2.6.1.5, 2.6.1.57 | Lelliottia_amnigena_S10_bc10__testmultiplegenomes.RAST.CDS.3164 or Lelliottia_amnigena_S10_bc10__testmultiplegenomes.RAST.CDS.3164 or (Lelliottia_amnigena_S10_bc10__testmultiplegenomes.RAST.CDS.5369 or Lelliottia_amnigena_S10_bc10__testmultiplegenomes.RAST.CDS.3950 or Lelliottia_amnigena_S10_bc10__testmultiplegenomes.RAST.CDS.4094 or Lelliottia_amnigena_S10_bc10__testmultiplegenomes.RAST.CDS.3931 or Lelliottia_amnigena_S10_bc10__testmultiplegenomes.RAST.CDS.3930 or Lelliottia_amnigena_S10_bc10__testmultiplegenomes.RAST.CDS.4093 or Lelliottia_amnigena_S10_bc10__testmultiplegenomes.RAST.CDS.3465 or Lelliottia_amnigena_S10_bc10__testmultiplegenomes.RAST.CDS.4518) or Lelliottia_amnigena_S10_bc10__testmultiplegenomes.RAST.CDS.883 | -
prephenate dehydrogenase | NAD+ + Prephenate -> 3-(4-hydroxyphenyl)pyruvate + CO2 + NADH | cytosol | 1.3.1.12 | (Lelliottia_amnigena_S10_bc10__testmultiplegenomes.RAST.CDS.1478 or Lelliottia_amnigena_S10_bc10__testmultiplegenomes.RAST.CDS.1479) or Lelliottia_amnigena_S10_bc10__testmultiplegenomes.RAST.CDS.4495 | -
PrephenateNADP+ oxidoreductase(decarboxylating) | NADP+ + Prephenate -> 3-(4-hydroxyphenyl)pyruvate + CO2 + NADPH | cytosol | 1.3.1.13 | Lelliottia_amnigena_S10_bc10__testmultiplegenomes.RAST.CDS.1478 or Lelliottia_amnigena_S10_bc10__testmultiplegenomes.RAST.CDS.1479 | -
S-Formylglutathione Hydralase | S-formylglutathionate(1-) + H2O -> Formate + Reduced glutathione + H+ | cytosol | - | Lelliottia_amnigena_S10_bc10__testmultiplegenomes.RAST.CDS.1045 | -

Genes: Lelliottia_amnigena_S10_bc10__testmultiplegenomes.RAST.CDS.3104, Lelliottia_amnigena_S10_bc10__testmultiplegenomes.RAST.CDS.1907, Lelliottia_amnigena_S10_bc10__testmultiplegenomes.RAST.CDS.1478, Lelliottia_amnigena_S10_bc10__testmultiplegenomes.RAST.CDS.1479, Lelliottia_amnigena_S10_bc10__testmultiplegenomes.RAST.CDS.4495, Lelliottia_amnigena_S10_bc10__testmultiplegenomes.RAST.CDS.1045, Lelliottia_amnigena_S10_bc10__testmultiplegenomes.RAST.CDS.3164, Lelliottia_amnigena_S10_bc10__testmultiplegenomes.RAST.CDS.5369, Lelliottia_amnigena_S10_bc10__testmultiplegenomes.RAST.CDS.3950, Lelliottia_amnigena_S10_bc10__testmultiplegenomes.RAST.CDS.4094, Lelliottia_amnigena_S10_bc10__testmultiplegenomes.RAST.CDS.3931, Lelliottia_amnigena_S10_bc10__testmultiplegenomes.RAST.CDS.3930, Lelliottia_amnigena_S10_bc10__testmultiplegenomes.RAST.CDS.4093, Lelliottia_amnigena_S10_bc10__testmultiplegenomes.RAST.CDS.3465, Lelliottia_amnigena_S10_bc10__testmultiplegenomes.RAST.CDS.4518, Lelliottia_amnigena_S10_bc10__testmultiplegenomes.RAST.CDS.883

Subsystem: Tyrosine metabolism